Pantothenate biosynthesis I

Organism: Glycine max
Source: Plant Reactome R-GMA-1119496; GO: pantothenate biosynthetic process (GO:0015940)

Inferred computationally, by protein orthology, from the curated rice pathway; names of forms and residue numbers follow that pathway's proteins.

Part of: Cofactor biosyntheses

Steps, following the curated links (steps without a link are placed after those that make their inputs):

(1) Branched-chain amino acid aminotransferase
2OG + L-Val => KIV + L-Glu
Compartment: cytosol
Catalyst: Homologues of cytokinin-O-glucosyltransferase 2 (LOC_OS04G25800.1), branched-chain-amino-acid:2-oxoglutarate transaminase activity (EC 2.6.1.42)
Where:
  2OG = 2-oxoglutarate(2-)
  L-Val = L-valine zwitterion
  KIV = 3-methyl-2-oxobutanoate
  L-Glu = L-glutamate(1-)
  Homologues of cytokinin-O-glucosyltransferase 2 (LOC_OS04G25800.1) = any of LOC100798328, LOC100783594
Follows, from another pathway: dihydroxy-acid dehydratase (in Valine biosynthesis)
Next: step 2

(2) 3-methyl-2-oxobutanoate hydroxymethyltransferase
5,10-methylene-THF + KIV + H2O => 2-dehydropantoate + THF
Compartment: cytosol
Catalyst: 3-methyl-2-oxobutanoate hydroxymethyltransferase, 3-methyl-2-oxobutanoate hydroxymethyltransferase activity (EC 2.1.2.11)
Where:
  5,10-methylene-THF = (6R)-5,10-methylenetetrahydrofolic acid
  2-dehydropantoate = 2-dehydropantoic acid
  THF = (6S)-5,6,7,8-tetrahydrofolate(2-)
  3-methyl-2-oxobutanoate hydroxymethyltransferase = any of LOC100820119, Homologues of 3-methyl-2-oxobutanoate hydroxymethyltransferase (LOC_OS01G12570.1)
  Homologues of 3-methyl-2-oxobutanoate hydroxymethyltransferase (LOC_OS01G12570.1) = any of GLYMA_18G238300, LOC100820119, GLYMA_07G064600

(3) Pantoate--beta-alanine ligase
L-pantoate + b-Ala + ATP => PanK + PPi + AMP
Compartment: cytosol
Catalyst: LOC100500425, pantoate-beta-alanine ligase activity (EC 6.3.2.1)
Where:
  L-pantoate = (R)-pantoate
  b-Ala = beta-alanine zwitterion
  PanK = (R)-pantothenate
Leads on, in another pathway, to: Pantothenate kinase (in Pantothenate and coenzyme A biosynthesis III)

Members (6): GLYMA_07G064600, GLYMA_18G238300, LOC100500425, LOC100783594, LOC100798328, LOC100820119